Hydrolases: acting on carbon-nitrogen bonds, other than peptide bonds (EC 3.5) in the metabolic network seed_Seed196627_4 of Corynebacterium glutamicum (strain ATCC 13032 / DSM 20300 / JCM 1318 / BCRC 11384 / CCUG 27702 / LMG 3730 / NBRC 12168 / NCIMB 10025 / NRRL B-2784 / 534)

- L-Glutamine amidohydrolase (rxn00189): L-glutamine + H2O => NH4(+) + L-glutamate [cytoplasm]. Genes: peg.2597. EC 3.5.1.2, 6.3.4.2, 6.3.5.5, 4.3.3.6
- Nicotinamide amidohydrolase (rxn00938): nicotinamide + H2O => nicotinate + NH4(+) [cytoplasm]. Genes: peg.2603. EC 3.5.1.19
- N-Succinyl-LL-2,6-diaminoheptanedioate amidohydrolase (rxn01973): succinate + (2S,6S)-2,6-diaminopimelate <=> N-succinyl-(2S,6S)-2,6-diaminopimelate + H2O [cytoplasm]. Genes: peg.1065. EC 3.5.1.18
- Thiamin hydrolase (rxn01537): 4-amino-5-hydroxymethyl-2-methylpyrimidine + H(+) + 5-(2-hydroxyethyl)-4-methylthiazole <=> thiamine + H2O [cytoplasm]. Genes: peg.1651. EC 3.5.99.2
- R04336 (rxn03012): (S)-2-amino-6-oxoheptanedioate => H(+) + (S)-2,3,4,5-tetrahydrodipicolinate + H2O [cytoplasm]. EC 3.5.99, 3.5.99.-
- 1-(5-phospho-D-ribosyl)-AMP 1,6-hydrolase (rxn02835): 1-(5-phospho-beta-D-ribosyl)-5-[(5-phospho-beta-D-ribosylamino)methylideneamino]imidazole-4-carboxamide <=> 1-(5-phospho-beta-D-ribosyl)-5'-AMP + H2O [cytoplasm]. Genes: peg.1751 and peg.1809. EC 3.5.4.19
- dCTP aminohydrolase (rxn01672): H(+) + dCTP + H2O => dUTP + NH4(+) [cytoplasm]. Genes: peg.2751. EC 3.5.4.13
- IMP 1,2-hydrolase (decyclizing) (rxn00832): IMP + H2O <=> 5-formamido-1-(5-phospho-D-ribosyl)imidazole-4-carboxamide [cytoplasm]. Genes: peg.910. EC 3.5.4.10, 2.1.2.3
- 5,10-Methenyltetrahydrofolate 5-hydrolase (decyclizing) (rxn01211): (6R)-10-formyltetrahydrofolate + H(+) <=> (6R)-5,10-methenyltetrahydrofolate + H2O [cytoplasm]. Genes: peg.750. EC 3.5.4.9
- 2,5-Diaminopyrimidine nucleoside triphosphate mutase (rxn03421): 2,5-diamino-6-ribosylamino-4(3H)pyrimidinone 5'-triphosphate <=> 2,5-Diamino-6-(5'-triphosphoryl-3',4'-trihydroxy-2'-oxopentyl)-amino-4-oxopyrimidine [cytoplasm]. Genes: peg.1540. EC 3.5.4.16
- GTP 8,9-hydrolase (rxn00302): GTP + 4 H(+) + H2O => Formamidopyrimidine nucleoside triphosphate [cytoplasm]. Genes: peg.1540. EC 3.5.4.16
- formamidopyrimidine nucleoside triphosphate amidohydrolase (rxn03419): 2,5-diamino-6-ribosylamino-4(3H)pyrimidinone 5'-triphosphate + H(+) + formate <=> Formamidopyrimidine nucleoside triphosphate + H2O [cytoplasm]. Genes: peg.1540. EC 3.5.4.16
- CTP aminohydrolase (rxn00407): CTP + H(+) + H2O => UTP + NH4(+) [cytoplasm]. Genes: peg.2751. EC 3.5.4.13
- 10-Formyltetrahydrofolate amidohydrolase (rxn00691): (6R)-10-formyltetrahydrofolate + H2O => (6S)-5,6,7,8-tetrahydrofolate + H(+) + formate [cytoplasm]. Genes: peg.419. EC 3.5.1.10
- 5-Methylcytosine aminohydrolase (rxn01025): H(+) + 5-methylcytosine + H2O => Thymine + NH4(+) [cytoplasm]. Genes: peg.114. EC 3.5.4.1
- Urea amidohydrolase (rxn00101): urea + 2 H(+) + H2O => CO2 + 2 NH4(+) [cytoplasm]. Genes: peg.122 and peg.123 and peg.124 and peg.125 and peg.126 and peg.127 and peg.128. EC 3.5.1.5
- 2-Amino-4-hydroxy-6-(erythro-1,2,3-trihydroxypropyl) dihydropteridine triphosphate hydrolase (rxn03174): 2,5-Diamino-6-(5'-triphosphoryl-3',4'-trihydroxy-2'-oxopentyl)-amino-4-oxopyrimidine => 7,8-Dihydroneopterin 3'-triphosphate + 3 H(+) + H2O [cytoplasm]. Genes: peg.1540. EC 3.5.4.16
- D-glucosamine-6-phosphate aminohydrolase (ketol isomerizing) (rxn00552): alpha-D-glucosamine 6-phosphate + H2O => beta-D-fructose 6-phosphate + NH4(+) [cytoplasm]. Genes: peg.2724. EC 3.5.99.6
- Cytosine aminohydrolase (rxn00717): H(+) + cytosine + H2O => Uracil + NH4(+) [cytoplasm]. Genes: peg.114. EC 3.5.4.1
- GTP 7,8-8,9-dihydrolase (diphosphate-forming) (rxn00300): GTP + 3 H2O => 2,5-diamino-6-hydroxy-4-(5-phosphoribosylamino)-pyrimidine + diphosphate + 2 H(+) + formate [cytoplasm]. Genes: peg.2031. EC 3.5.4.25
- 2,5-Diamino-6-hydroxy-4-(5-phosphoribosylamino)-pyrimidine 2-aminohydrolase (rxn02475): 2,5-diamino-6-hydroxy-4-(5-phosphoribosylamino)-pyrimidine + H(+) + H2O => 5-Amino-6--5-phosphoribosylaminouracil + NH4(+) [cytoplasm]. Genes: peg.2081. EC 3.5.4.26
- GTP 7,8-8,9-dihydrolase (rxn00299): GTP + H2O => 7,8-Dihydroneopterin 3'-triphosphate + formate [cytoplasm]. Genes: peg.1540. EC 3.5.4.16
- N-Acetyl-D-glucosamine-6-phosphate amidohydrolase (rxn01484): alpha-D-glucosamine 6-phosphate + acetate <=> N-acetyl-beta-D-glucosamine 6-phosphate + H2O [cytoplasm]. Genes: peg.1410. EC 3.5.1.25
- urea-1-carboxylate amidohydrolase (rxn00002): urea-1-carboxylate + 3 H(+) + H2O => 2 CO2 + 2 NH4(+) [cytoplasm]. Genes: peg.961 and peg.962. EC 3.5.1.54
- carbamate hydro-lyase (rxn05064): CO2 + NH4(+) <=> 2 H(+) + carbamate [cytoplasm]. EC 3.5.1.110, 4.2.1.104
- (S)-dihydroorotate amidohydrolase (rxn01465): (S)-dihydroorotate + H2O <=> N-carbamoyl-L-aspartate + H(+) [cytoplasm]. Genes: peg.2094. EC 3.5.2.3
